Pathway: Thyroid hormone signaling pathway - Ochotona princeps (American pika)
KEGG pathway opi04919
Organism: Ochotona princeps (American pika) (Eukaryotes > Animals > Mammals > Lagomorpha)
Genes are placed on KEGG's reference pathway by orthology. The organism may not use every step.
Class: Organismal Systems > Endocrine system

The thyroid hormones (THs) are important regulators of growth, development and metabolism. The action of TH is mainly mediated by T3 (3,5,3'-triiodo-L-thyronine). Thyroid hormones, L-thyroxine (T4) and T3 enter the cell through transporter proteins. Although the major form of TH in the blood is T4, it is converted to the more active hormone T3 within cells. T3 binds to nuclear thyroid hormone receptors (TRs), which functions as a ligand-dependent transcription factor and controls the expression of target genes (genomic action). Nongenomic mechanisms of action is initiated at the integrin receptor. The plasma membrane alpha(v)beta(3)-integrin has distinct binding sites for T3 and T4. One binding site binds only T3 and activates the phosphatidylinositol 3-kinase (PI3K) pathway. The other binding site binds both T3 and T4 and activates the ERK1/2 MAP kinase pathway.

Interactions and regulation (reference wiring, genes placed by orthology):
Key: -> activation, -| inhibition, => induced expression, =| repressed expression, --- binding, -+- dissociation, ..> indirect effect, -/- lost interaction, ... state change.
Triiodothyronine -> the complex of ITGB3 + ITGAV
the complex of ITGB3 + ITGAV -> PLCB3 group (PLCB3, PLCB1, PLCB4, PLCB2, PLCD3, PLCD1, PLCD4, PLCE1, PLCG1, PLCG2, PLCZ1); HRAS/KRAS/NRAS (indirect effect)
HRAS/KRAS/NRAS -> RAF1
RAF1 -> MAP2K1/MAP2K2/105942099 [MAP2K2] (phosphorylation)
MAP2K1/MAP2K2/105942099 [MAP2K2] -> MAPK3/101525427 [ERK] (phosphorylation)
MAPK3/101525427 [ERK] -> STAT1; TP53; ESR1; THRB (phosphorylation)
MAPK3/101525427 [ERK] -> ATP1A1 group (ATP1A1, ATP1A3, ATP1A2, ATP1B3, ATP1B4, ATP1B2, ATP1B1, 101529874 [ATP1A])
PLCB3 group -> D-myo-Inositol 1,4,5-trisphosphate; Diacylglycerol
Diacylglycerol -> PRKCA/PRKCB/PRKCG
PRKCA/PRKCB/PRKCG -> MAPK3/101525427 [ERK] (indirect effect)
PRKCA/PRKCB/PRKCG -> SLC9A1 (phosphorylation)
3',5'-Cyclic AMP -> PRKACA/PRKACB/101525119 [PKA]
PRKACA/PRKACB/101525119 [PKA] -> MAP2K1/MAP2K2/105942099 [MAP2K2]
the complex of NCOR1 + SIN3A + HDAC1 group (HDAC1, HDAC2, HDAC3, 101529108 [HDAC1_2]) --- the complex of THRA/THRB + RXRA/RXRB/RXRG
Triiodothyronine --- THRA/THRB
Thyroxine -> the complex of ITGB3 + ITGAV
Calcium cation -> PRKCA/PRKCB/PRKCG
the complex of KAT2B/KAT2A + NCOA1/NCOA2/NCOA3 + CREBBP/EP300 --- the complex of THRA/THRB + RXRA/RXRB/RXRG
the complex of MED4 group (MED4, MED12, MED12L, MED13, MED13L, MED14, MED16, MED17, MED24, MED27, MED30) + MED1 + MED4 group --- the complex of THRA/THRB + RXRA/RXRB/RXRG
Triiodothyronine -> the complex of ITGB3 + ITGAV
the complex of ITGB3 + ITGAV -> SRC
SRC -> PIK3CA group (PIK3CA, PIK3CB, PIK3CD, PIK3R1, PIK3R3, PIK3R2) (phosphorylation)
PIK3CA group -> ATP1A1 group (indirect effect)
PIK3CA group -> Phosphatidylinositol-3,4,5-trisphosphate
PIK3CA group -> THRA
PIK3CA group => RCAN2; HIF1A (indirect effect)
Phosphatidylinositol-3,4,5-trisphosphate -> AKT1/AKT3/AKT2
AKT1/AKT3/AKT2 -> MDM2/101533416 [MDM2]; TBC1D4/101531433 [TBC1D4]; PFKFB2 (phosphorylation)
AKT1/AKT3/AKT2 -| GSK3B; TSC2; BAD; FOXO1; CASP9 (phosphorylation)
TSC2 -| RHEB
RHEB -> MTOR
GSK3B -| CTNNB1 (phosphorylation)
MDM2/101533416 [MDM2] -| TP53
HIF1A => SLC2A1/101527923 [SLC2A1]; PFKM group (PFKM, PFKL, PFKP, 101529809 [pfkA])
THRB => CCND1; GATA4; RCAN1; HIF1A; MYC; ATP2A1/ATP2A2/ATP2A3; PLN; WNT4; CTNNB1
Triiodothyronine --- THRB; THRA
THRB -> PIK3CA group
PDPK1 -> AKT1/AKT3/AKT2
THRA => ATP2A1/ATP2A2/ATP2A3; PLN; WNT4; CTNNB1; NOTCH1 group (NOTCH1, NOTCH2, NOTCH3, NOTCH4); BMP4
Thyroxine --- THRA
THRA -> ACTG1/ACTB

Genes:
WNT4 (101532229): protein Wnt-4 [K00408]
PFKM (101518346): ATP-dependent 6-phosphofructokinase, muscle type [K00850; EC 2.7.1.11]
PFKL (101519802): ATP-dependent 6-phosphofructokinase, liver type [K00850; EC 2.7.1.11]
101529809: ATP-dependent 6-phosphofructokinase, platelet type isoform X1 [K00850; EC 2.7.1.11]
PFKP (118759108): ATP-dependent 6-phosphofructokinase, platelet type [K00850; EC 2.7.1.11]
PIK3CA (101519449): phosphatidylinositol 4,5-bisphosphate 3-kinase catalytic subunit alpha isoform [K00922; EC 2.7.1.153]
PIK3CB (101533024): phosphatidylinositol 4,5-bisphosphate 3-kinase catalytic subunit beta isoform [K00922; EC 2.7.1.153]
PIK3CD (101533851): phosphatidylinositol 4,5-bisphosphate 3-kinase catalytic subunit delta isoform isoform X3 [K00922; EC 2.7.1.153]
PLCG1 (101520175): 1-phosphatidylinositol 4,5-bisphosphate phosphodiesterase gamma-1 isoform X1 [K01116; EC 3.1.4.11]
ATP1A1 (101525499): sodium/potassium-transporting ATPase subunit alpha-1 isoform X1 [K01539; EC 7.2.2.13]
ATP1A3 (101527265): sodium/potassium-transporting ATPase subunit alpha-3 isoform X1 [K01539; EC 7.2.2.13]
ATP1A2 (101529459): sodium/potassium-transporting ATPase subunit alpha-2 isoform X1 [K01539; EC 7.2.2.13]
101529874: sodium/potassium-transporting ATPase subunit alpha-4 [K01539; EC 7.2.2.13]
ATP1B3 (101519981): sodium/potassium-transporting ATPase subunit beta-3 [K01540]
ATP1B4 (101526976): protein ATP1B4 isoform X1 [K01540]
ATP1B2 (101528092): sodium/potassium-transporting ATPase subunit beta-2 [K01540]
ATP1B1 (101531594): sodium/potassium-transporting ATPase subunit beta-1 [K01540]
DIO1 (101524720): type I iodothyronine deiodinase [K01562; EC 1.21.99.4]
CTNNB1 (101528934): catenin beta-1 isoform X1 [K02105]
BAD (101534340): bcl2-associated agonist of cell death [K02158]
NOTCH1 (101529560): neurogenic locus notch homolog protein 1 [K02599]
PIK3R1 (101517982): phosphatidylinositol 3-kinase regulatory subunit alpha isoform X1 [K02649]
PIK3R3 (101528030): phosphatidylinositol 3-kinase regulatory subunit gamma isoform X1 [K02649]
PIK3R2 (101532354): phosphatidylinositol 3-kinase regulatory subunit beta [K02649]
PRKCA (101523549): protein kinase C alpha type [K02677; EC 2.7.11.13]
HRAS (101531636): GTPase HRas [K02833]
GSK3B (101533693): glycogen synthase kinase-3 beta isoform X1 [K03083; EC 2.7.11.26]
PRKACA (101516221): cAMP-dependent protein kinase catalytic subunit alpha [K04345; EC 2.7.11.11]
101525119: cAMP-dependent protein kinase catalytic subunit alpha-like [K04345; EC 2.7.11.11]
PRKACB (101534210): cAMP-dependent protein kinase catalytic subunit beta isoform X1 [K04345; EC 2.7.11.11]
RAF1 (101534290): RAF proto-oncogene serine/threonine-protein kinase isoform X2 [K04366; EC 2.7.11.1]
MAP2K1 (101533612): dual specificity mitogen-activated protein kinase kinase 1 [K04368; EC 2.7.12.2]
MAP2K2 (101529486): dual specificity mitogen-activated protein kinase kinase 2 [K04369; EC 2.7.12.2]
105942099: LOW QUALITY PROTEIN: dual specificity mitogen-activated protein kinase kinase 2-like [K04369; EC 2.7.12.2]
101525427: mitogen-activated protein kinase 1 [K04371; EC 2.7.11.24]
MAPK3 (101530701): mitogen-activated protein kinase 3 isoform X1 [K04371; EC 2.7.11.24]
MYC (101522285): myc proto-oncogene protein [K04377]
CASP9 (101526499): caspase-9 [K04399; EC 3.4.22.62]
TP53 (101528346): cellular tumor antigen p53 [K04451]
AKT1 (101519021): RAC-alpha serine/threonine-protein kinase [K04456; EC 2.7.11.1]
AKT3 (101525801): RAC-gamma serine/threonine-protein kinase isoform X1 [K04456; EC 2.7.11.1]
AKT2 (101533296): RAC-beta serine/threonine-protein kinase [K04456; EC 2.7.11.1]
CREBBP (101517073): CREB-binding protein isoform X1 [K04498; EC 2.3.1.48]
EP300 (101518802): histone acetyltransferase p300 isoform X1 [K04498; EC 2.3.1.48]
CCND1 (101531631): G1/S-specific cyclin-D1 isoform X2 [K04503]
NCOR1 (101517215): LOW QUALITY PROTEIN: nuclear receptor corepressor 1 [K04650]
BMP4 (101531889): LOW QUALITY PROTEIN: bone morphogenetic protein 4 [K04662]
THRA (101530950): thyroid hormone receptor alpha isoform X1 [K05547]
ACTG1 (101518086): actin, cytoplasmic 2 [K05692]
ACTB (101525072): actin, cytoplasmic 1 [K05692]
SRC (101517070): proto-oncogene tyrosine-protein kinase Src isoform X2 [K05704; EC 2.7.10.2]
SLC9A1 (101536442): sodium/hydrogen exchanger 1 isoform X1 [K05742]
PLN (101531850): cardiac phospholamban [K05852]
ATP2A1 (101528226): sarcoplasmic/endoplasmic reticulum calcium ATPase 1 isoform X1 [K05853; EC 7.2.2.10]
ATP2A2 (101534415): sarcoplasmic/endoplasmic reticulum calcium ATPase 2 [K05853; EC 7.2.2.10]
ATP2A3 (101534898): sarcoplasmic/endoplasmic reticulum calcium ATPase 3 [K05853; EC 7.2.2.10]
PLCD3 (101516704): 1-phosphatidylinositol 4,5-bisphosphate phosphodiesterase delta-3 [K05857; EC 3.1.4.11]
PLCD1 (101526576): 1-phosphatidylinositol 4,5-bisphosphate phosphodiesterase delta-1 isoform X1 [K05857; EC 3.1.4.11]
PLCD4 (101531222): 1-phosphatidylinositol 4,5-bisphosphate phosphodiesterase delta-4 [K05857; EC 3.1.4.11]
PLCB3 (101520538): 1-phosphatidylinositol 4,5-bisphosphate phosphodiesterase beta-3 isoform X2 [K05858; EC 3.1.4.11]
PLCB1 (101524349): 1-phosphatidylinositol 4,5-bisphosphate phosphodiesterase beta-1 isoform X1 [K05858; EC 3.1.4.11]
PLCB4 (101524739): 1-phosphatidylinositol 4,5-bisphosphate phosphodiesterase beta-4 isoform X1 [K05858; EC 3.1.4.11]
PLCB2 (101529337): 1-phosphatidylinositol 4,5-bisphosphate phosphodiesterase beta-2 [K05858; EC 3.1.4.11]
PLCG2 (101526399): 1-phosphatidylinositol 4,5-bisphosphate phosphodiesterase gamma-2 [K05859; EC 3.1.4.11]
PLCE1 (101521854): LOW QUALITY PROTEIN: 1-phosphatidylinositol 4,5-bisphosphate phosphodiesterase epsilon-1 [K05860; EC 3.1.4.11]
PLCZ1 (101522237): 1-phosphatidylinositol 4,5-bisphosphate phosphodiesterase zeta-1 [K05861; EC 3.1.4.11]
KAT2B (101521970): histone acetyltransferase KAT2B [K06062; EC 2.3.1.48]
KAT2A (101526624): histone acetyltransferase KAT2A isoform X2 [K06062; EC 2.3.1.48]
HDAC1 (101518320): histone deacetylase 1 [K06067; EC 3.5.1.98]
HDAC2 (101518852): histone deacetylase 2 [K06067; EC 3.5.1.98]
101529108: LOW QUALITY PROTEIN: histone deacetylase 2-like [K06067; EC 3.5.1.98]
PDPK1 (101528473): 3-phosphoinositide-dependent protein kinase 1 [K06276; EC 2.7.11.1]
ITGAV (101535157): integrin alpha-V [K06487]
ITGB3 (101535964): integrin beta-3 [K06493]
MDM2 (101519018): LOW QUALITY PROTEIN: E3 ubiquitin-protein ligase Mdm2 [K06643; EC 2.3.2.27]
101533416: LOW QUALITY PROTEIN: E3 ubiquitin-protein ligase Mdm2-like [K06643; EC 2.3.2.27]
FOXO1 (101528756): forkhead box protein O1 [K07201]
MTOR (101525384): serine/threonine-protein kinase mTOR [K07203; EC 2.7.11.1]
TSC2 (101519464): tuberin isoform X2 [K07207]
RHEB (101535564): GTP-binding protein Rheb [K07208]
101527923: LOW QUALITY PROTEIN: solute carrier family 2, facilitated glucose transporter member 1-like [K07299]
SLC2A1 (101534006): solute carrier family 2, facilitated glucose transporter member 1 [K07299]
DIO3 (101519762): thyroxine 5-deiodinase [K07754; EC 1.21.99.3]
KRAS (101534080): GTPase KRas isoform X1 [K07827]
NRAS (101524465): GTPase NRas [K07828]
SLC16A10 (101521049): MFS transporter, MCT family, solute carrier family 16 (monocarboxylic acid transporters), member 10 [K08187]
SLC16A2 (101529146): MFS transporter, MCT family, solute carrier family 16 (monocarboxylic acid transporters), member 2 [K08231]
HIF1A (101523241): hypoxia-inducible factor 1-alpha isoform X1 [K08268]
THRB (101519690): thyroid hormone receptor beta isoform X1 [K08362]
RXRA (101530642): retinoic acid receptor RXR-alpha isoform X2 [K08524]
RXRB (101533583): retinoic acid receptor RXR-beta isoform X1 [K08525]
RXRG (101523534): retinoic acid receptor RXR-gamma [K08526]
ESR1 (101521523): estrogen receptor isoform X2 [K08550]
SLCO1C1 (101529556): solute carrier organic anion transporter family, member 1C [K08747]
NCOA1 (101521463): nuclear receptor coactivator 1 [K09101; EC 2.3.1.48]
GATA4 (101530909): GATA-binding protein 4 [K09183]
STAT1 (101525476): signal transducer and activator of transcription 1-alpha/beta [K11220]
NCOA2 (101533340): nuclear receptor coactivator 2 isoform X1 [K11255]
NCOA3 (101524171): nuclear receptor coactivator 3 [K11256; EC 2.3.1.48]
HDAC3 (101526567): histone deacetylase 3 [K11404; EC 3.5.1.98]
SIN3A (101532410): paired amphipathic helix protein Sin3a isoform X1 [K11644]
MED17 (101521144): mediator of RNA polymerase II transcription subunit 17 isoform X1 [K15133]
MED30 (101535439): mediator of RNA polymerase II transcription subunit 30 isoform X1 [K15143]
MED1 (101529140): mediator of RNA polymerase II transcription subunit 1 [K15144]
MED4 (101516876): mediator of RNA polymerase II transcription subunit 4 [K15146]
MED14 (101522129): LOW QUALITY PROTEIN: mediator of RNA polymerase II transcription subunit 14 [K15156]
MED16 (101529985): mediator of RNA polymerase II transcription subunit 16 [K15159]
MED12 (101516054): mediator of RNA polymerase II transcription subunit 12 isoform X4 [K15162]
MED12L (101530082): mediator of RNA polymerase II transcription subunit 12-like protein [K15162]
MED13 (101518160): mediator of RNA polymerase II transcription subunit 13 [K15164]
MED13L (101525791): mediator of RNA polymerase II transcription subunit 13-like [K15164]
MED24 (101530546): mediator of RNA polymerase II transcription subunit 24 isoform X2 [K15167]
MED27 (101522415): mediator of RNA polymerase II transcription subunit 27 [K15170]
RCAN1 (101527745): calcipressin-1 isoform X1 [K17901]
TBC1D4 (101524056): TBC1 domain family member 4 isoform X1 [K17902]
101531433: LOW QUALITY PROTEIN: TBC1 domain family member 4-like [K17902]
RCAN2 (101527319): calcipressin-2 [K17903]
DIO2 (101519356): type II iodothyronine deiodinase [K17904; EC 1.21.99.4]
PFKFB2 (101528610): 6-phosphofructo-2-kinase/fructose-2, 6-bisphosphatase 2 isoform X1 [K19029; EC 2.7.1.105, 3.1.3.46]
PRKCB (101523439): protein kinase C beta type isoform X1 [K19662; EC 2.7.11.13]
PRKCG (101534827): protein kinase C gamma type isoform X1 [K19663; EC 2.7.11.13]
NOTCH2 (101520325): neurogenic locus notch homolog protein 2 [K20994]
NOTCH3 (101533047): neurogenic locus notch homolog protein 3 [K20995]
NOTCH4 (101535420): LOW QUALITY PROTEIN: neurogenic locus notch homolog protein 4 [K20996]
